A KEGG organism pathway
Organism: Candidatus Beckwithbacteria bacterium GW2011_GWC1_49_16 (Prokaryotes > Bacteria > Bacteria incertae sedis > Bacteria candidate phyla)
The steps and any description are KEGG's general ones. This genome's genes are matched to them by orthology.

## Reactions
* Putrescine => Spermidine. S-Adenosylmethioninamine + Putrescine <=> 5'-Methylthioadenosine + Spermidine (R01920, EC 2.5.1.16). Catalysed by spermidine synthase: UY43_C0001G1110, UY43_C0001G0850.
* Cadaverine => Aminopropylcadaverine. S-Adenosylmethioninamine + Cadaverine <=> 5'-Methylthioadenosine + Aminopropylcadaverine (R08359, EC 2.5.1.16). Catalysed by spermidine synthase: UY43_C0001G1110, UY43_C0001G0850.

Name of this pathway: Glutathione metabolism - Candidatus Beckwithbacteria bacterium GW2011_GWC1_49_16
KEGG pathway mib00480
Class: Metabolism > Metabolism of other amino acids
